Organism: Anaerobium acetethylicum. Proteins placed by automatic annotation (unreviewed entries).

Member: dTDP-4-dehydrorhamnose 3,5-epimerase (EC 5.1.3.13). Genes: SAMN05421730_1002152 (A0A1D3TQG0), SAMN05421730_10045 (A0A1D3TR81)
  dTDP-4-dehydro-6-deoxy-alpha-D-glucose = dTDP-4-dehydro-beta-L-rhamnose [RHEA:16969]

Pathway: dTDP-L-rhamnose biosynthesis (carbohydrate biosynthesis) in Anaerobium acetethylicum.
